Organism: Manihot esculenta
Source: MapMan bin assignment (MapMan store resource 540)

Genes assigned to this bin (4):
- LOC110604037 (40S ribosomal protein S3-3)
- LOC110604256 (40S ribosomal protein S3-3)
- LOC110610381 (40S ribosomal protein S3-3)
- LOC110611870 (40S ribosomal protein S3-3)

MapMan bin: Protein biosynthesis > ribosome biogenesis > small ribosomal subunit (SSU) > SSU proteome > component uS3
Identifier: 17.1.3.1.3
Parent bin: Protein biosynthesis > ribosome biogenesis > small ribosomal subunit (SSU) > SSU proteome
